Organism: Pseudoduganella lurida. Proteins placed by automatic annotation (unreviewed entries).

Sub-pathway: (R)-pantoate from 3-methyl-2-oxobutanoate
Step 1 of 2: 3-methyl-2-oxobutanoate hydroxymethyltransferase (EC 2.1.2.11). Genes: panB (IP91_01909, A0A562RAK7)
  (6R)-5,10-methylene-5,6,7,8-tetrahydrofolate + 3-methyl-2-oxobutanoate + H2O = 2-dehydropantoate + (6S)-5,6,7,8-tetrahydrofolate [RHEA:11824]
Step 2 of 2: 2-dehydropantoate 2-reductase (EC 1.1.1.169). Genes: IP91_04771 (A0A562QXZ6)
  (R)-pantoate + NADP(+) = 2-dehydropantoate + NADPH + H(+) [RHEA:16233]

Sub-pathway: (R)-pantothenate from (R)-pantoate and beta-alanine
Step 1 of 1: pantoate--beta-alanine ligase (AMP-forming) (EC 6.3.2.1). Genes: panC (IP91_02464, A0A562RDN0)
  (R)-pantoate + beta-alanine + ATP = (R)-pantothenate + AMP + diphosphate + H(+) [RHEA:10912]

Pathway: (R)-pantothenate biosynthesis (cofactor biosynthesis) in Pseudoduganella lurida.
